# Photosynthesis > photophosphorylation > ATP synthase complex > membrane CF0 subcomplex > subunit a

Organism: Cyanidioschyzon merolae
Source: MapMan bin assignment (Mercator4 X4, Ensembl Plants 39)

Genes assigned to this bin (1):
- atpI (ATPase IV subunit)

Identifier: 1.1.9.1.1
Parent bin: Photosynthesis > photophosphorylation > ATP synthase complex > membrane CF0 subcomplex
